Mycolic acid biosynthesis in Virgisporangium ochraceum

Class: Lipid metabolism. Proteins placed by automatic annotation (unreviewed entries).

Member: enoyl-[acyl-carrier-protein] reductase (NADH) (EC 1.3.1.9). Genes: Voc01_069520 (A0A8J4A285)
  a 2,3-saturated acyl-[ACP] + NAD(+) = a (2E)-enoyl-[ACP] + NADH + H(+) [RHEA:10240]
